Pyrimidine metabolism in Rubellimicrobium mesophilum DSM 19309
Subsystem of EMBL GEMs Rubellimicrobium mesophilum DSM 19309, a genome-scale metabolic model of Rubellimicrobium mesophilum DSM 19309. It holds 3 reactions and 1 gene.
The model file names no subsystems; reactions are grouped by the subsystem or pathway that their identifiers have in BiGG, VMH, KEGG or MetaCyc, so a group may be only a fragment of its pathway.

- DCMP + H+ + H2O <-> DUMP + Ammonium in the cytosol. DCMP deaminase (EC 3.5.4.12), no gene assigned.
- Cytidine + ITP -> CMP + H+ + IDP in the cytosol. ITP:cytidine 5'-phosphotransferase (EC 2.7.1.48), encoded by WP_037281388.1.
- ITP + Uridine -> H+ + IDP + UMP in the cytosol. Uridine kinase (ITP:Uridine) (EC 2.7.1.48), encoded by WP_037281388.1.